Organism: Setaria italica

Inferred computationally, by protein orthology, from the curated rice pathway; names of forms and residue numbers follow that pathway's proteins.

Steps, following the curated links (steps without a link are placed after those that make their inputs):

Step 1. 4,4-dimethyl-5alpha-cholesta-8,24-dien-3-beta-ol+NAD(P)H+O2->4alpha-hydroxymethyl-4beta-methyl-5alpha-cholesta-8,24-dien-3beta-ol+NAD(P)++H2O
Inputs: 4,4-dimethyl-5alpha-cholesta-8,24-dien-3-beta-ol + NAD(P)H + O2
Outputs: 4alpha-hydroxymethyl-4beta-methyl-5alpha-cholesta-8,24-dien-3beta-ol + NAD(P)+ + H2O
Compartment: cytosol
Where:
  NAD(P)H = any of NADH, NADPH
  NAD(P)+ = any of NAD+, NADP+
Followed by: step 2

Step 2. 4alpha-hydroxymethyl-4beta-methyl-5alpha-cholesta-8,24-dien-3beta-ol+NAD(P)H+O2->4alpha-formyl-4beta-methyl-5alpha-cholesta-8,24-dien-3beta-ol+NAD(P)++H2O
Inputs: 4alpha-hydroxymethyl-4beta-methyl-5alpha-cholesta-8,24-dien-3beta-ol + O2 + NAD(P)H
Outputs: 4alpha-formyl-4beta-methyl-5alpha-cholesta-8,24-dien-3beta-ol + NAD(P)+ + 2 H2O
Compartment: cytosol
Followed by: step 3

Step 3. 4alpha-formyl-4beta-methyl-5alpha-cholesta-8,24-dien-3beta-ol+NAD(P)H+O2->4alpha-carboxy-4beta-methyl-5alpha-cholesta-8,24-dien-3beta-ol+NAD(P)++H2O
Inputs: 4alpha-formyl-4beta-methyl-5alpha-cholesta-8,24-dien-3beta-ol + NAD(P)H + O2
Outputs: 4alpha-carboxy-4beta-methyl-5alpha-cholesta-8,24-dien-3beta-ol + NAD(P)+ + H2O
Compartment: cytosol
Catalysed by: Homologues of fatty acid hydroxylase (LOC_OS11G48020.1), C-4 methylsterol oxidase activity (EC 1.14.18.9)
Where:
  Homologues of fatty acid hydroxylase (LOC_OS11G48020.1) = any of LOC101761504, LOC101758336

Step 4. 4-alpha-methyl zymosterol+NAD(P)H+O2->4alpha-hydroxymethyl-5alpha-cholesta-8,24-dien-3beta-ol+NAD(P)++H2O
Inputs: 4-alpha-methyl zymosterol + NAD(P)H + O2
Outputs: 4alpha-hydroxymethyl-5alpha-cholesta-8,24-dien-3beta-ol + NAD(P)+ + H2O
Compartment: cytosol
Followed by: step 5

Step 5. 4alpha-hydroxymethyl-5alpha-cholesta-8,24-dien-3beta-ol+NAD(P)H+O2->4alpha-formyl-5alpha-cholesta-8,24-dien-3beta-ol+NAD(P)++H2O
Inputs: 4alpha-hydroxymethyl-5alpha-cholesta-8,24-dien-3beta-ol + NAD(P)H + O2
Outputs: 4alpha-formyl-5alpha-cholesta-8,24-dien-3beta-ol + NAD(P)+ + 2 H2O
Compartment: cytosol
Followed by: step 6

Step 6. 4alpha-formyl-5alpha-cholesta-8,24-dien-3beta-ol+NAD(P)H+O2->4alpha-carboxy-5alpha-cholesta-8,24-dien-3beta-ol+NAD(P)++H2O
Inputs: 4alpha-formyl-5alpha-cholesta-8,24-dien-3beta-ol + NAD(P)H + O2
Outputs: 4alpha-carboxy-5alpha-cholesta-8,24-dien-3beta-ol + NAD(P)+ + H2O
Compartment: cytosol

Step 7. Farnesyl-diphosphate farnesyltransferase
Inputs: FAPP
Outputs: PPi + PSQPP
Compartment: cytosol
Catalysed by: SETIT_035657mg, obsolete farnesyl-diphosphate farnesyltransferase activity (EC 2.5.1.21)
Where:
  FAPP = 2-trans,6-trans-farnesyl diphosphate(3-)
  PSQPP = presqualene diphosphate
Followed by: step 8

Step 8. presqualene diphosphate+NAD(P)H->squalene+NAD(P)++diphosphate
Inputs: PSQPP + NAD(P)H
Outputs: SQNE + NAD(P)+ + PPi
Compartment: cytosol
Catalysed by: SETIT_035657mg, obsolete farnesyl-diphosphate farnesyltransferase activity (EC 2.5.1.21)
Where:
  SQNE = squalene

Step 9. zymosterol->5alpha-cholesta-7,24-dien-3beta-ol
Inputs: ZSOL
Outputs: 5alpha-cholesta-7,24-dien-3beta-ol
Compartment: cytosol
Catalysed by: LOC101767473, cholestenol delta-isomerase activity (EC 5.3.3.5)
Where:
  ZSOL = zymosterol

Genes (4): LOC101758336, LOC101761504, LOC101767473, SETIT_035657mg

Name of the pathway: Cholesterol biosynthesis III (via desmosterol)
Plant Reactome R-SIT-1119439; GO: obsolete cholesterol biosynthetic process via desmosterol (GO:0033489)

Part of: Fatty acid and lipid metabolism